Triacylglycerol biosynthesis in Aspergillus piperis CBS 112811

Class: Glycerolipid metabolism. Proteins placed by automatic annotation (unreviewed entries).

Member: diacylglycerol O-acyltransferase (EC 2.3.1.20). Genes: BO85DRAFT_413664 (A0A8G1VU29)
  an acyl-CoA + a 1,2-diacyl-sn-glycerol = a triacyl-sn-glycerol + CoA [RHEA:10868]
